EMBL GEMs Oceanicola granulosus HTCC2516: Murein Recycling
Organism: Oceanicola granulosus HTCC2516
29 reactions and 24 genes.
The model file names no subsystems; reactions are grouped by the subsystem or pathway that their identifiers have in BiGG, VMH, KEGG or MetaCyc, so a group may be only a fragment of its pathway.

reaction | equation | compartment | EC | gene rule | PMID
Murein D,D-endopeptidase (murein5px4p) (periplasm) | H2O + Two disacharide linked murein units, pentapeptide crosslinked tetrapeptide (A2pm->D-ala) (middle of chain) → Two linked disacharide pentapeptide and tetrapeptide murein units (uncrosslinked, middle of chain) | periplasm | - | WP_007255673.1 or WP_007256404.1 | -
Murein D,D-endopeptidase (murein4px4px4p) (periplasm) | H2O + Three disacharide linked murein units (tetrapeptide crosslinked tetrapeptide (A2pm->D-ala) & tetrapeptide corsslinked tetrapeptide (A2pm->D-ala)) (middle of chain) → Three disacharide linked murein units (tetrapeptide crosslinked tetrapeptide (A2pm->D-ala), one uncrosslinked tetrapaptide) (middle of chain) | periplasm | - | WP_007255673.1 or WP_007256404.1 | -
Murein lytic transglycosylase (murein4px4p4p) (periplasm) | Three disacharide linked murein units (tetrapeptide crosslinked tetrapeptide (A2pm->D-ala), one uncrosslinked tetrapaptide) (middle of chain) → N-Acetyl-D-glucosamine(anhydrous)N-Acetylmuramyl-tetrapeptide + Two disacharide linked murein units, tetrapeptide corsslinked tetrapeptide (A2pm->D-ala) (middle of chain) | periplasm | - | WP_007254194.1 or WP_007254555.1 or WP_007255493.1 or WP_007255771.1 or WP_007255969.1 or WP_007256759.1 | -
N-Acetyl-D-glucosamine(anhydrous)N-Acetylmuramyl-tetrapeptide amidase (periplasm) | N-Acetyl-D-glucosamine(anhydrous)N-Acetylmuramyl-tetrapeptide + H2O → L-alanine-D-glutamate-meso-2,6-diaminoheptanedioate-D-alanine + N-Acetyl-D-glucosamine(anhydrous)N-Acetylmuramic acid | periplasm | - | WP_007254060.1 | -
Tetrapeptide (LalaDgluMdapDala) transport via ABC system (periplasm) | ATP [cytosol] + H2O [cytosol] + L-alanine-D-glutamate-meso-2,6-diaminoheptanedioate-D-alanine [periplasm] → L-alanine-D-glutamate-meso-2,6-diaminoheptanedioate-D-alanine [cytosol] + ADP [cytosol] + H+ [cytosol] + Phosphate [cytosol] | several | - | WP_007256378.1 and WP_007256379.1 and WP_007256380.1 and WP_007256381.1 and WP_040616046.1 | -
Tetrapeptide L,D-carboxypeptidase | L-alanine-D-glutamate-meso-2,6-diaminoheptanedioate-D-alanine + H2O → L-alanine-D-glutamate-meso-2,6-diaminoheptanedioate + D-Alanine | cytosol | - | - | -
L-alanyl-gamma-D-glutamyl-meso-diaminopimelate hydrolase | L-alanine-D-glutamate-meso-2,6-diaminoheptanedioate + H2O → Meso-2,6-Diaminoheptanedioate + L-alanine-D-glutamate | cytosol | - | - | -
L-alanyl-gamma-glutamate epimerase | L-alanine-D-glutamate ⇌ L-alanine-L-glutamate | cytosol | 5.1.1.20 | WP_040615046.1 | -
L-alanyl-gamma-L-glutamate peptidase | L-alanine-L-glutamate + H2O → L-Alanine + L-Glutamate | cytosol | 3.4.13.18 | - | -
UDP-N-acetylmuramate:L-alanyl-gamma-D-glutamyl-meso-diaminopimelate ligase | L-alanine-D-glutamate-meso-2,6-diaminoheptanedioate + ATP + UDP-N-acetylmuramate → ADP + H+ + Phosphate + UDP-N-acetylmuramoyl-L-alanyl-D-gamma-glutamyl-meso-2,6-diaminopimelate | cytosol | - | - | -
GlcNAc-anhMurNAc tetrapeptide transport in via proton symport (periplasm) | N-Acetyl-D-glucosamine(anhydrous)N-Acetylmuramyl-tetrapeptide [periplasm] + H+ [periplasm] → N-Acetyl-D-glucosamine(anhydrous)N-Acetylmuramyl-tetrapeptide [cytosol] + H+ [cytosol] | several | - | - | -
N-Acetyl-D-glucosamine(anhydrous)N-Acetylmuramyl-tetrapeptide amidase | N-Acetyl-D-glucosamine(anhydrous)N-Acetylmuramyl-tetrapeptide + H2O → L-alanine-D-glutamate-meso-2,6-diaminoheptanedioate-D-alanine + N-Acetyl-D-glucosamine(anhydrous)N-Acetylmuramic acid | cytosol | - | WP_007256616.1 | -
N-Acetyl-D-glucosamine(anhydrous)N-Acetylmuramyl beta -1,4-N-acetylglucosaminidase | N-Acetyl-D-glucosamine(anhydrous)N-Acetylmuramic acid + H2O → N-Acetyl-D-glucosamine + 1,6-anhydrous-N-Acetylmuramate | cytosol | - | WP_007253953.1 | -
N-acetylglucosamine kinase | N-Acetyl-D-glucosamine + ATP → N-Acetyl-D-glucosamine 6-phosphate + ADP + H+ | cytosol | 2.7.1.59 | WP_007256602.1 | -
1,6-anhydrous-N-Acetylmuramate kinase | 1,6-anhydrous-N-Acetylmuramate + ATP + H2O → N-acetylmuramate 6-phosphate + ADP + H+ | cytosol | - | WP_040614974.1 | -
N-Acetyl-D-glucosamine(anhydrous)N-Acetylmuramyl-tetrapeptide L,D-carboxypeptidase | N-Acetyl-D-glucosamine(anhydrous)N-Acetylmuramyl-tetrapeptide + H2O → D-Alanine + N-Acetyl-D-glucosamine(anhydrous)N-Acetylmuramyl-tripeptide | cytosol | - | - | -
N-Acetyl-D-glucosamine(anhydrous)N-Acetylmuramyl-tripeptide amidase | N-Acetyl-D-glucosamine(anhydrous)N-Acetylmuramyl-tripeptide + H2O → L-alanine-D-glutamate-meso-2,6-diaminoheptanedioate + N-Acetyl-D-glucosamine(anhydrous)N-Acetylmuramic acid | cytosol | - | WP_007256616.1 | -
N-Acetyl-D-glucosamine(anhydrous)N-Acetylmuramyl-tripeptide beta -1,4-N-acetylglucosaminidase | N-Acetyl-D-glucosamine(anhydrous)N-Acetylmuramyl-tripeptide + H2O → N-Acetyl-D-glucosamine + 1,6-anhydrous-N-Acetylmuramyl-tripeptide | cytosol | - | WP_007253953.1 | -
Anhydrous-N-Acetylmuramyl-tripeptide amidase | 1,6-anhydrous-N-Acetylmuramyl-tripeptide + H2O → L-alanine-D-glutamate-meso-2,6-diaminoheptanedioate + 1,6-anhydrous-N-Acetylmuramate | cytosol | - | WP_007256616.1 | -
N-Acetyl-D-glucosamine(anhydrous)N-Acetylmuramyl-tetrapeptide beta -1,4-N-acetylglucosaminidase | N-Acetyl-D-glucosamine(anhydrous)N-Acetylmuramyl-tetrapeptide + H2O → N-Acetyl-D-glucosamine + 1,6-anhydrous-N-Acetylmuramyl-tetrapeptide | cytosol | - | WP_007253953.1 | -
Anhydrous-N-Acetylmuramyl-tetrapeptide amidase | 1,6-anhydrous-N-Acetylmuramyl-tetrapeptide + H2O → L-alanine-D-glutamate-meso-2,6-diaminoheptanedioate-D-alanine + 1,6-anhydrous-N-Acetylmuramate | cytosol | - | WP_007256616.1 | -
Murein D,D-endopeptidase (murein4px4p) (periplasm) | H2O + Two disacharide linked murein units, tetrapeptide corsslinked tetrapeptide (A2pm->D-ala) (middle of chain) → Two linked disacharide tetrapeptide murein units (uncrosslinked, middle of chain) | periplasm | - | WP_007255673.1 or WP_007256404.1 | -
Murein lytic transglycosylase (murein4p4p) (periplasm) | Two linked disacharide tetrapeptide murein units (uncrosslinked, middle of chain) → 2 N-Acetyl-D-glucosamine(anhydrous)N-Acetylmuramyl-tetrapeptide | periplasm | - | WP_007254194.1 or WP_007254555.1 or WP_007255493.1 or WP_007255771.1 or WP_007255969.1 or WP_007256759.1 | -
Murein L,D-endopeptidase (murein3px3p) (periplasm) | H2O + Two disacharide linked murein units, tripeptide crosslinked tripeptide (A2pm->A2pm) (middle of chain) → Two linked disacharide tripeptide murein units (uncrosslinked, middle of chain) | periplasm | - | WP_007254404.1 or WP_007255243.1 or WP_007255575.1 or WP_007255576.1 or WP_007256862.1 | -
Murein lytic transglycosylase (murein3p3p) (periplasm) | Two linked disacharide tripeptide murein units (uncrosslinked, middle of chain) → 2 N-Acetyl-D-glucosamine(anhydrous)N-Acetylmuramyl-tripeptide | periplasm | - | WP_007254194.1 or WP_007254555.1 or WP_007255493.1 or WP_007255771.1 or WP_007255969.1 or WP_007256759.1 | -
N-Acetyl-D-glucosamine(anhydrous)N-Acetylmuramyl-tripeptide amidase (periplasm) | N-Acetyl-D-glucosamine(anhydrous)N-Acetylmuramyl-tripeptide + H2O → L-alanine-D-glutamate-meso-2,6-diaminoheptanedioate + N-Acetyl-D-glucosamine(anhydrous)N-Acetylmuramic acid | periplasm | - | WP_007254060.1 | -
Tripeptide (LalaDgluMdap) transport via ABC system (periplasm) | ATP [cytosol] + H2O [cytosol] + L-alanine-D-glutamate-meso-2,6-diaminoheptanedioate [periplasm] → L-alanine-D-glutamate-meso-2,6-diaminoheptanedioate [cytosol] + ADP [cytosol] + H+ [cytosol] + Phosphate [cytosol] | several | - | WP_007256378.1 and WP_007256379.1 and WP_007256380.1 and WP_007256381.1 and WP_040616046.1 | -
Murein L,D-endopeptidase (murein5px3p) (periplasm) | H2O + Two disacharide linked murein units, pentapeptide corsslinked tripeptide (A2pm->A2pm) (middle of chain) → Two linked disacharide pentapeptide and tripeptide murein units (uncrosslinked, middle of chain) | periplasm | - | WP_007254404.1 or WP_007255243.1 or WP_007255575.1 or WP_007255576.1 or WP_007256862.1 | -
Murein lytic transglycosylase (murein4p3p) (periplasm) | Two linked disacharide tetrapeptide and tripeptide murein units (uncrosslinked, middle of chain) → N-Acetyl-D-glucosamine(anhydrous)N-Acetylmuramyl-tripeptide + N-Acetyl-D-glucosamine(anhydrous)N-Acetylmuramyl-tetrapeptide | periplasm | - | WP_007254194.1 or WP_007254555.1 or WP_007255493.1 or WP_007255771.1 or WP_007255969.1 or WP_007256759.1 | -

Genes: WP_007256378.1, WP_007256379.1, WP_007256380.1, WP_007256381.1, WP_040616046.1, WP_007256602.1, WP_007256616.1, WP_007254060.1, WP_007253953.1, WP_040615046.1, WP_040614974.1, WP_007255673.1, WP_007256404.1, WP_007254404.1, WP_007255243.1, WP_007255575.1, WP_007255576.1, WP_007256862.1, WP_007254194.1, WP_007254555.1, WP_007255493.1, WP_007255771.1, WP_007255969.1, WP_007256759.1